Pathway: Riboflavin metabolism - Macaca mulatta (rhesus monkey)
KEGG pathway mcc00740
Organism: Macaca mulatta (rhesus monkey) (Eukaryotes > Animals > Mammals > Primates)
Genes are placed on KEGG's reference pathway by orthology. The organism may not use every step.
Class: Metabolism > Metabolism of cofactors and vitamins

## Reactions
* Riboflavin => FMN. ATP + Riboflavin <=> ADP + FMN (R00549, EC 2.7.1.26). Catalysed by riboflavin kinase: RFK (100428383).
* FMN => FAD. ATP + FMN <=> Diphosphate + FAD (R00161, EC 2.7.7.2). Catalysed by FAD synthetase: FLAD1 (717133).
* FMN => Riboflavin. FMN + H2O <=> Riboflavin + Orthophosphate (R00548, EC 3.1.3.2). Catalysed by tartrate-resistant acid phosphatase type 5: ACP5 (715071); low molecular weight phosphotyrosine protein phosphatase: ACP1 (721397); lysosomal acid phosphatase: 114675527, ACP2 (713744).
* Riboflavin => Reduced riboflavin. Reduced riboflavin + NADP+ <=> Riboflavin + NADPH + H+ (R05707, EC 1.5.1.30). Catalysed by biliverdin reductase / flavin reductase: BLVRB (703020).
* FAD => FMN. FAD + H2O <=> AMP + FMN (R00160, EC 3.6.1.9). Catalysed by ectonucleotide pyrophosphatase/phosphodiesterase family member 1/3: ENPP1 (710140), ENPP3 (710232).
* FAD => FADH2. FAD + NADPH + H+ <=> FADH2 + NADP+ (R09520, EC 1.5.1.30). Catalysed by biliverdin reductase / flavin reductase: BLVRB.
